A KEGG organism pathway
Organism: Mycolicibacterium gadium (Prokaryotes > Bacteria > Actinomycetota > Mycolicibacterium)
Projected from a reference pathway through KEGG orthologs, so not all of it need apply to this organism.

[Reactions]
* UDP-N-acetyl-alpha-D-glucosamine => UDP-N-acetyl-3-(1-carboxyvinyl)-D-glucosamine. Phosphoenolpyruvate + UDP-N-acetyl-alpha-D-glucosamine <=> UDP-N-acetyl-3-(1-carboxyvinyl)-D-glucosamine + Orthophosphate (R00660, EC 2.5.1.7). Catalysed by UDP-N-acetylglucosamine 1-carboxyvinyltransferase: murA (MGAD_55500).
* UDP-N-acetyl-3-(1-carboxyvinyl)-D-glucosamine => UDP-N-acetylmuramate. UDP-N-acetylmuramate + NAD+ <=> UDP-N-acetyl-3-(1-carboxyvinyl)-D-glucosamine + NADH + H+ (R03191, EC 1.3.1.98). Catalysed by UDP-N-acetylmuramate dehydrogenase: murB (MGAD_49110).
* UDP-N-acetylmuramate => UDP-N-acetylmuramoyl-L-alanine. ATP + UDP-N-acetylmuramate + L-Alanine <=> ADP + Orthophosphate + UDP-N-acetylmuramoyl-L-alanine (R03193, EC 6.3.2.8). Catalysed by UDP-N-acetylmuramate--alanine ligase: murC (MGAD_04750).
* UDP-N-acetylmuramoyl-L-alanine => UDP-N-acetylmuramoyl-L-alanyl-D-glutamate. ATP + UDP-N-acetylmuramoyl-L-alanine + D-Glutamate <=> ADP + Orthophosphate + UDP-N-acetylmuramoyl-L-alanyl-D-glutamate (R02783, EC 6.3.2.9). Catalysed by UDP-N-acetylmuramoylalanine--D-glutamate ligase: murD (MGAD_04720).
* UDP-N-acetylmuramoyl-L-alanyl-gamma-D-glutamyl-L-lysine + D-Alanyl-D-alanine => UDPMurNAc(oyl-L-Ala-D-gamma-Glu-L-Lys-D-Ala-D-Ala). ATP + UDP-N-acetylmuramoyl-L-alanyl-gamma-D-glutamyl-L-lysine + D-Alanyl-D-alanine <=> ADP + Orthophosphate + UDPMurNAc(oyl-L-Ala-D-gamma-Glu-L-Lys-D-Ala-D-Ala) (R04573, EC 6.3.2.10). Catalysed by UDP-N-acetylmuramoyl-tripeptide--D-alanyl-D-alanine ligase: murF (MGAD_04700).
* UDPMurNAc(oyl-L-Ala-D-gamma-Glu-L-Lys-D-Ala-D-Ala) + di-trans,poly-cis-Undecaprenyl phosphate => MurAc(oyl-L-Ala-D-gamma-Glu-L-Lys-D-Ala-D-Ala)-diphospho-undecaprenol. UDPMurNAc(oyl-L-Ala-D-gamma-Glu-L-Lys-D-Ala-D-Ala) + di-trans,poly-cis-Undecaprenyl phosphate <=> UMP + MurAc(oyl-L-Ala-D-gamma-Glu-L-Lys-D-Ala-D-Ala)-diphospho-undecaprenol (R05629, EC 2.7.8.13). Catalysed by phospho-N-acetylmuramoyl-pentapeptide-transferase: mraY (MGAD_04710).
* MurAc(oyl-L-Ala-D-gamma-Glu-L-Lys-D-Ala-D-Ala)-diphospho-undecaprenol => Undecaprenyl-diphospho-N-acetylmuramoyl-(N-acetylglucosamine)-L-alanyl-gamma-D-glutamyl-L-lysyl-D-alanyl-D-alanine. MurAc(oyl-L-Ala-D-gamma-Glu-L-Lys-D-Ala-D-Ala)-diphospho-undecaprenol + UDP-N-acetyl-alpha-D-glucosamine <=> Undecaprenyl-diphospho-N-acetylmuramoyl-(N-acetylglucosamine)-L-alanyl-gamma-D-glutamyl-L-lysyl-D-alanyl-D-alanine + UDP (R05662, EC 2.4.1.227). Catalysed by UDP-N-acetylglucosamine--N-acetylmuramyl-(pentapeptide) pyrophosphoryl-undecaprenol N-acetylglucosamine transferase: murG (MGAD_04740).
* Undecaprenyl-diphospho-N-acetylmuramoyl-(N-acetylglucosamine)-L-alanyl-gamma-D-glutamyl-L-lysyl-D-alanyl-D-alanine => Undecaprenyl-diphospho-N-acetylmuramoyl-(N-acetylglucosamine)-L-alanyl-D-isoglutaminyl-L-lysyl-D-alanyl-D-alanine. ATP + Undecaprenyl-diphospho-N-acetylmuramoyl-(N-acetylglucosamine)-L-alanyl-gamma-D-glutamyl-L-lysyl-D-alanyl-D-alanine + Ammonia <=> ADP + Orthophosphate + Undecaprenyl-diphospho-N-acetylmuramoyl-(N-acetylglucosamine)-L-alanyl-D-isoglutaminyl-L-lysyl-D-alanyl-D-alanine (R05030, EC 6.3.5.13). Catalysed by lipid II isoglutaminyl synthase (glutamine-hydrolysing): MGAD_39330; lipid II isoglutaminyl synthase (glutamine-hydrolysing): MGAD_39320.
* UDP-N-acetylmuramoyl-L-alanyl-D-glutamate => UDP-N-acetylmuramoyl-L-alanyl-gamma-D-glutamyl-meso-2,6-diaminopimelate. ATP + UDP-N-acetylmuramoyl-L-alanyl-D-glutamate + meso-2,6-Diaminoheptanedioate <=> ADP + Orthophosphate + UDP-N-acetylmuramoyl-L-alanyl-gamma-D-glutamyl-meso-2,6-diaminopimelate (R02788, EC 6.3.2.13). Catalysed by UDP-N-acetylmuramoyl-L-alanyl-D-glutamate--2,6-diaminopimelate ligase: murE (MGAD_04690).
* UDP-N-acetylmuramoyl-L-alanyl-gamma-D-glutamyl-meso-2,6-diaminopimelate + D-Alanyl-D-alanine => UDP-N-acetylmuramoyl-L-alanyl-D-glutamyl-6-carboxy-L-lysyl-D-alanyl-D-alanine. ATP + UDP-N-acetylmuramoyl-L-alanyl-gamma-D-glutamyl-meso-2,6-diaminopimelate + D-Alanyl-D-alanine <=> ADP + Orthophosphate + UDP-N-acetylmuramoyl-L-alanyl-D-glutamyl-6-carboxy-L-lysyl-D-alanyl-D-alanine (R04617, EC 6.3.2.10). Catalysed by UDP-N-acetylmuramoyl-tripeptide--D-alanyl-D-alanine ligase: murF.
* UDP-N-acetylmuramoyl-L-alanyl-D-glutamyl-6-carboxy-L-lysyl-D-alanyl-D-alanine + di-trans,poly-cis-Undecaprenyl phosphate => Undecaprenyl-diphospho-N-acetylmuramoyl-L-alanyl-D-glutamyl-meso-2,6-diaminopimeloyl-D-alanyl-D-alanine. UDP-N-acetylmuramoyl-L-alanyl-D-glutamyl-6-carboxy-L-lysyl-D-alanyl-D-alanine + di-trans,poly-cis-Undecaprenyl phosphate <=> UMP + Undecaprenyl-diphospho-N-acetylmuramoyl-L-alanyl-D-glutamyl-meso-2,6-diaminopimeloyl-D-alanyl-D-alanine (R05630, EC 2.7.8.13). Catalysed by phospho-N-acetylmuramoyl-pentapeptide-transferase: mraY.
* Undecaprenyl-diphospho-N-acetylmuramoyl-L-alanyl-D-glutamyl-meso-2,6-diaminopimeloyl-D-alanyl-D-alanine => Undecaprenyl-diphospho-N-acetylmuramoyl-(N-acetylglucosamine)-L-alanyl-D-glutamyl-meso-2,6-diaminopimeloyl-D-alanyl-D-alanine. Undecaprenyl-diphospho-N-acetylmuramoyl-L-alanyl-D-glutamyl-meso-2,6-diaminopimeloyl-D-alanyl-D-alanine + UDP-N-acetyl-alpha-D-glucosamine <=> Undecaprenyl-diphospho-N-acetylmuramoyl-(N-acetylglucosamine)-L-alanyl-D-glutamyl-meso-2,6-diaminopimeloyl-D-alanyl-D-alanine + UDP (R05032, EC 2.4.1.227). Catalysed by UDP-N-acetylglucosamine--N-acetylmuramyl-(pentapeptide) pyrophosphoryl-undecaprenol N-acetylglucosamine transferase: murG.
* UDP-N-acetyl-3-(1-carboxyvinyl)-D-glucosamine => UDP-N-acetylmuramate. UDP-N-acetylmuramate + NADP+ <=> UDP-N-acetyl-3-(1-carboxyvinyl)-D-glucosamine + NADPH + H+ (R03192, EC 1.3.1.98). Catalysed by UDP-N-acetylmuramate dehydrogenase: murB.
* D-Alanine <=> D-Alanyl-D-alanine. ATP + 2 D-Alanine <=> ADP + Orthophosphate + D-Alanyl-D-alanine (R01150, EC 6.3.2.4). Catalysed by D-alanine-D-alanine ligase: ddl (MGAD_18150).
* di-trans,poly-cis-Undecaprenyl diphosphate => di-trans,poly-cis-Undecaprenyl phosphate. di-trans,poly-cis-Undecaprenyl diphosphate + H2O <=> di-trans,poly-cis-Undecaprenyl phosphate + Orthophosphate (R05627, EC 3.6.1.27). Catalysed by undecaprenyl-diphosphatase: uppP (MGAD_10750).

[Other genes on the map]
* pbpB (MGAD_04680): penicillin-binding protein PbpB [K03587; EC 3.4.16.4]
* pbpA (MGAD_42240): penicillin-binding protein A [K05364]
* MGAD_17810: D-alanyl-D-alanine carboxypeptidase [K07258; EC 3.4.16.4]
* MGAD_17820: D-alanyl-D-alanine carboxypeptidase [K07258; EC 3.4.16.4]
* MGAD_26080: D-alanyl-D-alanine carboxypeptidase [K07258; EC 3.4.16.4]
* dacB (MGAD_38300): D-alanyl-D-alanine carboxypeptidase [K07259; EC 3.4.16.4, 3.4.21.-]
* MGAD_53680: D-alanyl-D-alanine carboxypeptidase [K07260; EC 3.4.17.14]

The pathway described above: Peptidoglycan biosynthesis - Mycolicibacterium gadium
KEGG pathway mgad00550
Class: Metabolism > Glycan biosynthesis and metabolism
